Organism: Lodderomyces elongisporus NRRL YB-4239. Proteins placed by automatic annotation (unreviewed entries).

Sub-pathway: sulfite from sulfate
Step 1 of 3: sulfate adenylyltransferase (EC 2.7.7.4). Genes: MET3 (LELG_03481, A5E1J4)
  sulfate + ATP + H(+) = adenosine 5'-phosphosulfate + diphosphate [RHEA:18133]
Step 2 of 3: adenylyl-sulfate kinase (EC 2.7.1.25). Genes: LELG_03706 (A5E269)
  adenosine 5'-phosphosulfate + ATP = 3'-phosphoadenylyl sulfate + ADP + H(+) [RHEA:24152]

Pathway: hydrogen sulfide biosynthesis (sulfur metabolism) in Lodderomyces elongisporus NRRL YB-4239.
